Pathway: Fructose and mannose metabolism - Plantibacter sp. PA-3-X8
KEGG pathway plap00051
Organism: Plantibacter sp. PA-3-X8 (Prokaryotes > Bacteria > Actinomycetota > Plantibacter)
Projected from a reference pathway through KEGG orthologs, so not all of it need apply to this organism.
Only part of this genome's gene assignments is listed here.
Class: Metabolism > Carbohydrate metabolism

[GDP-Man biosynthesis, Fru-6P => GDP-Man (module M01000, complete in this genome)]
1. D-Fructose 6-phosphate <=> D-Mannose 6-phosphate. D-Mannose 6-phosphate <=> D-Fructose 6-phosphate (R00772, EC 5.3.1.8). Catalysed by mannose-6-phosphate isomerase: manA (EAO79_06485), manA (EAO79_16680), EAO79_17365.
2. D-Mannose 6-phosphate <=> D-Mannose 1-phosphate (R01818, EC 5.4.2.8). Catalysed by phosphomannomutase: EAO79_17045.
3. D-Mannose 1-phosphate => GDP-mannose. GTP + D-Mannose 1-phosphate <=> Diphosphate + GDP-mannose (R00885, EC 2.7.7.13). Catalysed by mannose-1-phosphate guanylyltransferase: EAO79_17115.

[GDP-L-Fuc biosynthesis, GDP-Man => GDP-L-Fuc (module M01016, complete in this genome)]
1. GDP-mannose => GDP-4-dehydro-6-deoxy-D-mannose. GDP-mannose <=> GDP-4-dehydro-6-deoxy-D-mannose + H2O (R00888, EC 4.2.1.47). Catalysed by GDPmannose 4,6-dehydratase: gmd (EAO79_16765).
2. GDP-4-dehydro-6-deoxy-D-mannose => GDP-L-fucose. GDP-L-fucose + NADP+ <=> GDP-4-dehydro-6-deoxy-D-mannose + NADPH + H+ (R05692, EC 1.1.1.271). Catalysed by GDP-L-fucose synthase: EAO79_16760.

[Further reactions]
D-Fructose => D-Fructose 6-phosphate. ATP + D-Fructose <=> ADP + D-Fructose 6-phosphate (R00760, EC 2.7.1.4). Catalysed by fructokinase: EAO79_17670.
D-Fructose 6-phosphate => D-Fructose 1,6-bisphosphate. ATP + D-Fructose 6-phosphate <=> ADP + D-Fructose 1,6-bisphosphate (R00756, EC 2.7.1.11). Catalysed by ATP-dependent phosphofructokinase / diphosphate-dependent phosphofructokinase: EAO79_15765.
D-Fructose 1,6-bisphosphate => D-Fructose 6-phosphate. D-Fructose 1,6-bisphosphate + H2O <=> D-Fructose 6-phosphate + Orthophosphate (R00762, EC 3.1.3.11). Catalysed by fructose-1,6-bisphosphatase II: EAO79_10930, glpX (EAO79_10935).
D-Fructose 6-phosphate <=> D-Fructose 1,6-bisphosphate. Diphosphate + D-Fructose 6-phosphate <=> Orthophosphate + D-Fructose 1,6-bisphosphate (R00764, EC 2.7.1.90). Catalysed by ATP-dependent phosphofructokinase / diphosphate-dependent phosphofructokinase: EAO79_15765.
D-Fructose 1,6-bisphosphate <=> D-Glyceraldehyde 3-phosphate. D-Fructose 1,6-bisphosphate <=> Glycerone phosphate + D-Glyceraldehyde 3-phosphate (R01068, EC 4.1.2.13). Catalysed by fructose-bisphosphate aldolase, class II: EAO79_01730, EAO79_10925, EAO79_17340.
D-Glyceraldehyde 3-phosphate <=> Glycerone phosphate (R01015, EC 5.3.1.1). Catalysed by triosephosphate isomerase (TIM): EAO79_00930, EAO79_14125.
D-Fructose 1-phosphate <=> Glycerone phosphate + D-Glyceraldehyde (R02568, EC 4.1.2.13). Catalysed by fructose-bisphosphate aldolase, class II: EAO79_01730, EAO79_10925, EAO79_17340.
D-Fructose 1-phosphate => D-Fructose 1,6-bisphosphate. ATP + D-Fructose 1-phosphate <=> ADP + D-Fructose 1,6-bisphosphate (R13203, EC 2.7.1.56). Catalysed by 1-phosphofructokinase: EAO79_17320, EAO79_18430.
D-Fructose => D-Fructose 1-phosphate. Protein N(pi)-phospho-L-histidine + D-Fructose <=> Protein histidine + D-Fructose 1-phosphate (R03232, EC 2.7.1.202). Catalysed by fructose PTS system EIIBC or EIIC component: EAO79_18425.
1,4-beta-D-Mannan => D-Mannose. 1,4-beta-D-Mannan + (n-1) H2O <=> n D-Mannose (R01332, EC 3.2.1.78). Catalysed by mannan endo-1,4-beta-mannosidase: EAO79_06375; mannan endo-1,4-beta-mannosidase: EAO79_06480.
Fructan => D-Fructose. Fructan(n+1) + H2O <=> D-Fructose + Fructan(n) (R00879, EC 3.2.1.80). Catalysed by fructan beta-fructosidase: EAO79_17600.
L-Rhamnose <=> L-Rhamnulose (R02437, EC 5.3.1.14). Catalysed by L-rhamnose isomerase / sugar isomerase: rhaI (EAO79_02180).
L-Rhamnulose => L-Rhamnulose 1-phosphate. ATP + L-Rhamnulose <=> ADP + L-Rhamnulose 1-phosphate (R03014, EC 2.7.1.5). Catalysed by rhamnulokinase: EAO79_02205, EAO79_17315.
2,4-Diketo-3-deoxy-L-fuconate => (S)-Lactate. 2,4-Diketo-3-deoxy-L-fuconate + H2O <=> (S)-Lactate + Pyruvate (R10691, EC 3.7.1.26). Catalysed by 2,4-didehydro-3-deoxy-L-rhamnonate hydrolase: EAO79_07370.
alpha-D-Glucose <=> D-Fructose (R00878, EC 5.3.1.5). Catalysed by xylose isomerase: EAO79_18950.
D-Sorbitol => alpha-D-Glucose. D-Sorbitol + Oxygen <=> alpha-D-Glucose + Hydrogen peroxide (R11620, EC 1.1.3.41). Catalysed by alditol oxidase: EAO79_08890.
D-Allose 6-phosphate <=> D-Allulose 6-phosphate (R09030, EC 5.3.1.6). Catalysed by ribose 5-phosphate isomerase B: EAO79_00925, EAO79_04810, EAO79_12415.
L-Fucose => L-Fucono-1,5-lactone. L-Fucose + NAD+ <=> L-Fucono-1,5-lactone + NADH + H+ (R08926, EC 1.1.1.122). Catalysed by D-threo-aldose 1-dehydrogenase: EAO79_06435, EAO79_07380.
L-Fucono-1,5-lactone => L-Fuconate. L-Fucono-1,5-lactone + H2O <=> L-Fuconate (R10689, EC 3.1.1.120). Catalysed by L-fucono-1,5-lactonase: EAO79_07385.
L-Fuconate => 2-Dehydro-3-deoxy-L-fuconate. L-Fuconate <=> 2-Dehydro-3-deoxy-L-fuconate + H2O (R03688, EC 4.2.1.68). Catalysed by L-fuconate dehydratase: EAO79_07375.
alpha-L-Fucopyranose <=> beta-L-Fucopyranose (R10764, EC 5.1.3.29). Catalysed by L-fucose mutarotase: EAO79_07390.
D-Mannitol 1-phosphate <=> D-Fructose 6-phosphate. D-Mannitol 1-phosphate + NAD+ <=> D-Fructose 6-phosphate + NADH + H+ (R00758, EC 1.1.1.17). Catalysed by mannitol-1-phosphate 5-dehydrogenase: EAO79_09800.
Mannitol <=> D-Fructose. Mannitol + NAD+ <=> D-Fructose + NADH + H+ (R00868, EC 1.1.1.67). Catalysed by mannitol 2-dehydrogenase: EAO79_17395.
D-Mannitol 1-phosphate <=> Mannitol. D-Mannitol 1-phosphate + H2O <=> Mannitol + Orthophosphate (R02167, EC 3.1.3.22). Catalysed by mannitol-1-/sugar-/sorbitol-6-phosphatase: EAO79_17375.
Mannitol => D-Mannitol 1-phosphate. Protein N(pi)-phospho-L-histidine + Mannitol <=> Protein histidine + D-Mannitol 1-phosphate (R02704, EC 2.7.1.197). Catalysed by mannitol PTS system EIIA component: EAO79_09795; mannitol PTS system EIICBA or EIICB component: EAO79_09790.

[Modules complete in this genome]
GDP-L-Fuc biosynthesis, GDP-Man => GDP-L-Fuc (M01016)
GDP-Man biosynthesis, Fru-6P => GDP-Man (M01000)
